Biotin biosynthesis in Brevibacterium aurantiacum

Class: Cofactor biosynthesis. Proteins placed by automatic annotation (unreviewed entries).

Sub-pathway: 7,8-diaminononanoate from 8-amino-7-oxononanoate (SAM route)
Step 1 of 1: adenosylmethionine--8-amino-7-oxononanoate transaminase (EC 2.6.1.62). Genes: bioA (BAUR9175_01538, A0A2A3YZL3)
  (8S)-8-amino-7-oxononanoate + S-adenosyl-L-methionine = S-adenosyl-4-methylsulfanyl-2-oxobutanoate + (7R,8S)-7,8-diammoniononanoate [RHEA:16861]

Sub-pathway: biotin from 7,8-diaminononanoate
Step 1 of 2: dethiobiotin synthase (EC 6.3.3.3). Genes: bioD (BAUR9175_01540, A0A2H1IDX6)
  (7R,8S)-7,8-diammoniononanoate + CO2 + ATP = (4R,5S)-dethiobiotin + ADP + phosphate + 3 H(+) [RHEA:15805]
Step 2 of 2: biotin synthase (EC 2.8.1.6). Genes: bioB (BAUR9175_02134, A0A2A3X8B7), bioB (BAUR9175_01537, A0A2H1INL2), bioB (FO013_05665, A0A556CKU3)
  (4R,5S)-dethiobiotin + (sulfur carrier)-SH + 2 reduced [2Fe-2S]-[ferredoxin] + 2 S-adenosyl-L-methionine = (sulfur carrier)-H + biotin + 2 5'-deoxyadenosine + 2 L-methionine + 2 oxidized [2Fe-2S]-[ferredoxin] [RHEA:22060]
